Protein export - Amygdalobacter nucleatus
KEGG pathway anq03060
Organism: Amygdalobacter nucleatus (Prokaryotes > Bacteria > Clostridia > Amygdalobacter)
The steps and any description are KEGG's general ones. This genome's genes are matched to them by orthology.
Class: Genetic Information Processing > Folding, sorting and degradation

[Genes]
  secY (PYS63_06730): preprotein translocase subunit SecY [K03076]
  secE (PYS63_02610): preprotein translocase subunit SecE [K03073]
  secG (PYS63_05170): preprotein translocase subunit SecG [K03075]
  secD (PYS63_05260): protein translocase subunit SecD [K12257]
  yajC (PYS63_05055): preprotein translocase subunit YajC [K03210]
  secA (PYS63_04825): preprotein translocase subunit SecA [K03070; EC 7.4.2.8]
  ffh (PYS63_03495): signal recognition particle protein [K03106; EC 3.6.5.4]
  ftsY (PYS63_03470): signal recognition particle-docking protein FtsY [K03110]
  lepB (PYS63_03395): signal peptidase I [K03100; EC 3.4.21.89]
  lspA (PYS63_02250): signal peptidase II [K03101; EC 3.4.23.36]
